# Non-alcoholic fatty liver disease - Panthera pardus (leopard)
KEGG pathway ppad04932
Organism: Panthera pardus (leopard) (Eukaryotes > Animals > Mammals > Carnivora)
Genes are placed on KEGG's reference pathway by orthology. The organism may not use every step.
Class: Human Diseases > Endocrine and metabolic disease

## Interactions and regulation (reference wiring, genes placed by orthology)
  Key: -> activation, -| inhibition, => induced expression, =| repressed expression, --- binding, -+- dissociation, ..> indirect effect, -/- lost interaction, ... state change.
  TNF -> TNFRSF1A
  TNFRSF1A -> NFKB1/RELA (indirect effect)
  NFKB1/RELA => IL6
  IL6 -> IL6R
  IL6R => SOCS3 (indirect effect)
  SOCS3 -| IRS1/IRS2
  IRS1/IRS2 -> PIK3CB group (PIK3CB, PIK3CD, PIK3CA, PIK3R2, PIK3R3, PIK3R1)
  PIK3CB group -> AKT3/AKT2/AKT1 (indirect effect)
  AKT3/AKT2/AKT1 -| GSK3A/GSK3B (phosphorylation)
  INS -> INSR
  INSR -> IRS1/IRS2
  LEP -> LEPR
  LEPR -> PRKAA2 group (PRKAA2, PRKAA1, PRKAB2, PRKAB1, PRKAG1, PRKAG2, PRKAG3) (indirect effect)
  D-Glucose -> MLXIPL/MLX/MLXIP
  MLXIPL/MLX/MLXIP => PKLR
  NR1H3 --- RXRA
  the complex of NR1H3 + RXRA => SREBF1
  ADIPOQ -> ADIPOR1/ADIPOR2
  ADIPOQ -> PPARA (indirect effect)
  ADIPOR1/ADIPOR2 -> PRKAA2 group (indirect effect)
  PPARA --- RXRA
  Fatty acid -> PPARA; CDC42; RAC1; TNF; ERN1; EIF2AK3 (indirect effect)
  Fatty acid -> FASLG
  TNF -> MAPK8/MAPK10/MAPK9 (indirect effect)
  MAPK8/MAPK10/MAPK9 -> ITCH (phosphorylation)
  ITCH -> CASP8 (indirect effect)
  CASP8 -> BID
  BID -> 109269619 [CYC] (indirect effect)
  109269619 [CYC] -> CASP3; CASP7 (indirect effect)
  RAC1 -> MAP3K11
  MAP3K11 -> MAPK8/MAPK10/MAPK9 (indirect effect)
  MAPK8/MAPK10/MAPK9 -> FOS/JUN
  CDC42 -> MAP3K11
  EIF2AK3 phosphorylates EIF2S1
  EIF2S1 -> ATF4
  ATF4 -> DDIT3
  DDIT3 -> BCL2L11
  BCL2L11 -> BAX/109253093 [BAX]/109253096 [BAX]
  ERN1 -> TRAF2; XBP1
  XBP1 => CEBPA
  TRAF2 -> MAP3K5; IKBKB
  MAP3K5 -> MAPK8/MAPK10/MAPK9
  IKBKB -> NFKB1/RELA
  NFKB1/RELA => IL1A/IL1B; TNF
  FASLG -> FAS
  FAS -> CASP8 (indirect effect)

## Genes
  SDHA (109260209): succinate dehydrogenase [ubiquinone] flavoprotein subunit, mitochondrial isoform X1 [K00234; EC 1.3.5.1]
  SDHB (109274188): succinate dehydrogenase [ubiquinone] iron-sulfur subunit, mitochondrial [K00235; EC 1.3.5.1]
  SDHC (109257257): succinate dehydrogenase cytochrome b560 subunit, mitochondrial isoform X1 [K00236]
  SDHD (109278657): succinate dehydrogenase [ubiquinone] cytochrome b small subunit, mitochondrial [K00237]
  109251558: cytochrome b-c1 complex subunit Rieske, mitochondrial [K00411; EC 7.1.1.8]
  CYTB (6262383): cytochrome b [K00412]
  109258332: cytochrome c1, heme protein, mitochondrial [K00413]
  109247770: cytochrome b-c1 complex subunit 1, mitochondrial isoform X1 [K00414]
  109255573: cytochrome b-c1 complex subunit 2, mitochondrial [K00415]
  109266948: cytochrome b-c1 complex subunit 6, mitochondrial isoform X1 [K00416]
  109278057: cytochrome b-c1 complex subunit 7 [K00417]
  109250878: cytochrome b-c1 complex subunit 8 [K00418]
  109253571: cytochrome b-c1 complex subunit 9 isoform X1 [K00419]
  109257700: cytochrome b-c1 complex subunit 10 [K00420]
  PIK3CB (109259912): phosphatidylinositol 4,5-bisphosphate 3-kinase catalytic subunit beta isoform [K00922; EC 2.7.1.153]
  PIK3CD (109274075): phosphatidylinositol 4,5-bisphosphate 3-kinase catalytic subunit delta isoform isoform X1 [K00922; EC 2.7.1.153]
  PIK3CA (109275159): phosphatidylinositol 4,5-bisphosphate 3-kinase catalytic subunit alpha isoform [K00922; EC 2.7.1.153]
  BAX (109253092): apoptosis regulator BAX [K02159]
  109253093: apoptosis regulator BAX [K02159]
  109253096: apoptosis regulator BAX [K02159]
  CASP3 (109251018): caspase-3 isoform X1 [K02187; EC 3.4.22.56]
  COX1 (6262371): cytochrome c oxidase subunit I [K02256; EC 7.1.1.9]
  COX2 (6262377): cytochrome c oxidase subunit II [K02261]
  COX3 (6262375): cytochrome c oxidase subunit III [K02262]
  109245584: cytochrome c oxidase subunit 4 isoform 1, mitochondrial isoform X1 [K02263]
  109272593: cytochrome c oxidase subunit 4 isoform 2, mitochondrial isoform X1 [K02263]
  109252223: cytochrome c oxidase subunit 5A, mitochondrial-like [K02264]
  109262678: cytochrome c oxidase subunit 5A, mitochondrial [K02264]
  109247133: cytochrome c oxidase subunit 5B, mitochondrial [K02265]
  109273931: cytochrome c oxidase subunit 5B, mitochondrial [K02265]
  109261012: cytochrome c oxidase subunit 6A2, mitochondrial [K02266]
  109267662: cytochrome c oxidase subunit 6A1, mitochondrial-like [K02266]
  109277532: cytochrome c oxidase subunit 6A1, mitochondrial [K02266]
  109251499: cytochrome c oxidase subunit 6B1 isoform X1 [K02267]
  109259941: cytochrome c oxidase subunit 6B2 isoform X1 [K02267]
  109278211: cytochrome c oxidase subunit 6B1-like [K02267]
  109278022: cytochrome c oxidase subunit 6C [K02268]
  109251497: cytochrome c oxidase subunit 7A1, mitochondrial isoform X1 [K02270]
  109261722: cytochrome c oxidase subunit 7A-related protein, mitochondrial-like [K02270]
  109263306: LOW QUALITY PROTEIN: cytochrome c oxidase subunit 7A2, mitochondrial [K02270]
  COX7A2L (109265251): cytochrome c oxidase subunit 7A-related protein, mitochondrial [K02270]
  109245506: cytochrome c oxidase subunit 7B2, mitochondrial [K02271]
  109258957: cytochrome c oxidase subunit 7B, mitochondrial [K02271]
  109274895: cytochrome c oxidase subunit 7C, mitochondrial [K02272]
  109246642: cytochrome c oxidase subunit 8A, mitochondrial [K02273]
  NFKB1 (109247385): nuclear factor NF-kappa-B p105 subunit isoform X1 [K02580]
  PIK3R2 (109247606): phosphatidylinositol 3-kinase regulatory subunit beta [K02649]
  PIK3R3 (109266953): phosphatidylinositol 3-kinase regulatory subunit gamma [K02649]
  PIK3R1 (109275060): phosphatidylinositol 3-kinase regulatory subunit alpha isoform X1 [K02649]
  GSK3B (109266441): glycogen synthase kinase-3 beta isoform X1 [K03083; EC 2.7.11.26]
  TNF (109260532): tumor necrosis factor [K03156]
  TNFRSF1A (109276143): tumor necrosis factor receptor superfamily member 1A [K03158]
  TRAF2 (109258781): TNF receptor-associated factor 2 isoform X1 [K03173; EC 2.3.2.27]
  EIF2S1 (109268294): eukaryotic translation initiation factor 2 subunit 1 [K03237]
  NDUFS1 (109265174): NADH-ubiquinone oxidoreductase 75 kDa subunit, mitochondrial isoform X1 [K03934; EC 7.1.1.2]
  NDUFS2 (109257265): NADH dehydrogenase [ubiquinone] iron-sulfur protein 2, mitochondrial isoform X1 [K03935; EC 7.1.1.2]
  NDUFS3 (109245162): NADH dehydrogenase [ubiquinone] iron-sulfur protein 3, mitochondrial [K03936; EC 7.1.1.2]
  NDUFS4 (109275900): NADH dehydrogenase [ubiquinone] iron-sulfur protein 4, mitochondrial isoform X1 [K03937]
  NDUFS5 (109255473): NADH dehydrogenase [ubiquinone] iron-sulfur protein 5 [K03938]
  NDUFS6 (109267857): NADH dehydrogenase [ubiquinone] iron-sulfur protein 6, mitochondrial [K03939]
  NDUFS7 (109257694): NADH dehydrogenase [ubiquinone] iron-sulfur protein 7, mitochondrial isoform X1 [K03940; EC 7.1.1.2]
  NDUFS8 (109246872): NADH dehydrogenase [ubiquinone] iron-sulfur protein 8, mitochondrial isoform X1 [K03941; EC 7.1.1.2]
  NDUFV1 (109246866): NADH dehydrogenase [ubiquinone] flavoprotein 1, mitochondrial [K03942; EC 7.1.1.2]
  NDUFV2 (109248630): NADH dehydrogenase [ubiquinone] flavoprotein 2, mitochondrial [K03943; EC 7.1.1.2]
  NDUFV3 (109256940): NADH dehydrogenase [ubiquinone] flavoprotein 3, mitochondrial isoform X1 [K03944]
  NDUFA1 (109250759): NADH dehydrogenase [ubiquinone] 1 alpha subcomplex subunit 1 [K03945]
  NDUFA2 (109252177): NADH dehydrogenase [ubiquinone] 1 alpha subcomplex subunit 2 [K03946]
  NDUFA3 (109259272): NADH dehydrogenase [ubiquinone] 1 alpha subcomplex subunit 3 isoform X1 [K03947]
  COXFA4 (109263751): cytochrome c oxidase subunit NDUFA4 [K03948]
  COXFA4L2 (109270365): NADH dehydrogenase [ubiquinone] 1 alpha subcomplex subunit 4-like 2 [K03948]
  NDUFA5 (109268916): NADH dehydrogenase [ubiquinone] 1 alpha subcomplex subunit 5 isoform X1 [K03949]
  NDUFA6 (109265655): NADH dehydrogenase [ubiquinone] 1 alpha subcomplex subunit 6 [K03950]
  NDUFA7 (109254215): NADH dehydrogenase [ubiquinone] 1 alpha subcomplex subunit 7 [K03951]
  NDUFA8 (109269855): NADH dehydrogenase [ubiquinone] 1 alpha subcomplex subunit 8 [K03952]
  NDUFA9 (109276194): NADH dehydrogenase [ubiquinone] 1 alpha subcomplex subunit 9, mitochondrial [K03953]
  NDUFA10 (109264816): NADH dehydrogenase [ubiquinone] 1 alpha subcomplex subunit 10, mitochondrial isoform X1 [K03954]
  NDUFAB1 (109255552): acyl carrier protein, mitochondrial [K03955]
  NDUFA11 (109255913): NADH dehydrogenase [ubiquinone] 1 alpha subcomplex subunit 11 [K03956]
  NDUFB1 (109274474): NADH dehydrogenase [ubiquinone] 1 beta subcomplex subunit 1 [K03957]
  NDUFB2 (109269112): NADH dehydrogenase [ubiquinone] 1 beta subcomplex subunit 2, mitochondrial [K03958]
  NDUFB3 (109254468): NADH dehydrogenase [ubiquinone] 1 beta subcomplex subunit 3 isoform X1 [K03959]
  NDUFB4 (109266455): NADH dehydrogenase [ubiquinone] 1 beta subcomplex subunit 4 isoform X1 [K03960]
  NDUFB5 (109275170): NADH dehydrogenase [ubiquinone] 1 beta subcomplex subunit 5, mitochondrial isoform X1 [K03961]
  NDUFB6 (109252058): NADH dehydrogenase [ubiquinone] 1 beta subcomplex subunit 6 isoform X1 [K03962]
  NDUFB7 (109253972): NADH dehydrogenase [ubiquinone] 1 beta subcomplex subunit 7 [K03963]
  NDUFB8 (109272773): NADH dehydrogenase [ubiquinone] 1 beta subcomplex subunit 8, mitochondrial [K03964]
  NDUFB9 (109273168): NADH dehydrogenase [ubiquinone] 1 beta subcomplex subunit 9 isoform X1 [K03965]
  NDUFB10 (109278136): NADH dehydrogenase [ubiquinone] 1 beta subcomplex subunit 10 [K03966]
  NDUFC1 (109249489): NADH dehydrogenase [ubiquinone] 1 subunit C1, mitochondrial [K03967]
  NDUFC2 (109267264): NADH dehydrogenase [ubiquinone] 1 subunit C2 [K03968]
  ATF4 (109265586): cyclic AMP-dependent transcription factor ATF-4 [K04374]
  FOS (109253856): proto-oncogene c-Fos [K04379]
  IL1A (109264514): interleukin-1 alpha isoform X1 [K04383]
  FASLG (109252525): tumor necrosis factor ligand superfamily member 6 [K04389]
  FAS (109255367): tumor necrosis factor receptor superfamily member 6 [K04390]
  RAC1 (109251192): ras-related C3 botulinum toxin substrate 1 isoform X1 [K04392]
  CDC42 (109274276): cell division control protein 42 homolog [K04393]
  CASP7 (109272923): caspase-7 [K04397; EC 3.4.22.60]
  CASP8 (109260762): caspase-8 isoform X1 [K04398; EC 3.4.22.61]
  MAP3K11 (109246746): mitogen-activated protein kinase kinase kinase 11 [K04419; EC 2.7.11.25]
  MAP3K5 (109249879): mitogen-activated protein kinase kinase kinase 5 isoform X1 [K04426; EC 2.7.11.25]
  MAPK8 (109264550): mitogen-activated protein kinase 8 isoform X1 [K04440; EC 2.7.11.24]
  MAPK10 (109276314): mitogen-activated protein kinase 10 isoform X1 [K04440; EC 2.7.11.24]
  MAPK9 (109278973): mitogen-activated protein kinase 9 isoform X1 [K04440; EC 2.7.11.24]
  MAPK11 (109265257): LOW QUALITY PROTEIN: mitogen-activated protein kinase 11 [K04441; EC 2.7.11.24]
  MAPK12 (109265767): mitogen-activated protein kinase 12 isoform X1 [K04441; EC 2.7.11.24]
  MAPK14 (109271512): mitogen-activated protein kinase 14 isoform X1 [K04441; EC 2.7.11.24]
  MAPK13 (109271515): mitogen-activated protein kinase 13 isoform X1 [K04441; EC 2.7.11.24]
  JUN (109266785): transcription factor AP-1 [K04448]
  DDIT3 (109270377): DNA damage-inducible transcript 3 protein [K04452]
  AKT3 (109251379): RAC-gamma serine/threonine-protein kinase isoform X1 [K04456; EC 2.7.11.1]
  AKT2 (109256570): RAC-beta serine/threonine-protein kinase [K04456; EC 2.7.11.1]
  AKT1 (109257810): RAC-alpha serine/threonine-protein kinase isoform X1 [K04456; EC 2.7.11.1]
  IL1B (109264508): interleukin-1 beta [K04519]
  INS (109259395): insulin [K04526]
  INSR (109254164): insulin receptor isoform X1 [K04527; EC 2.7.10.1]
  SOCS3 (109276855): suppressor of cytokine signaling 3 isoform X1 [K04696]
  BID (109276279): BH3-interacting domain death agonist [K04726]
  RELA (109246747): transcription factor p65 isoform X1 [K04735]
  IL6R (109256188): interleukin-6 receptor subunit alpha [K05055]
  LEPR (109266725): leptin receptor [K05062]
  IL6 (109263814): interleukin-6 isoform X1 [K05405]
  LEP (109268944): leptin [K05424]
  ITCH (109272538): E3 ubiquitin-protein ligase Itchy homolog isoform X1 [K05632; EC 2.3.2.26]
  IRS2 (109264073): LOW QUALITY PROTEIN: insulin receptor substrate 2 [K07187]
  SREBF1 (109245768): sterol regulatory element-binding protein 1 isoform X1 [K07197]
  PRKAA2 (109266797): 5'-AMP-activated protein kinase catalytic subunit alpha-2 isoform X1 [K07198; EC 2.7.11.31]
  PRKAA1 (109275841): 5'-AMP-activated protein kinase catalytic subunit alpha-1 isoform X1 [K07198; EC 2.7.11.31]
  PRKAB2 (109259142): 5'-AMP-activated protein kinase subunit beta-2 isoform X1 [K07199]
  PRKAB1 (109277549): 5'-AMP-activated protein kinase subunit beta-1 [K07199]
  PRKAG1 (109249057): 5'-AMP-activated protein kinase subunit gamma-1 isoform X1 [K07200]
  PRKAG2 (109252396): 5'-AMP-activated protein kinase subunit gamma-2 isoform X1 [K07200]
  PRKAG3 (109265053): 5'-AMP-activated protein kinase subunit gamma-3 isoform X1 [K07200]
  IKBKB (109262264): inhibitor of nuclear factor kappa-B kinase subunit beta isoform X1 [K07209; EC 2.7.11.10]
  PPARA (109265727): peroxisome proliferator-activated receptor alpha [K07294]
  ADIPOQ (109275278): adiponectin [K07296]
  ADIPOR1 (109256522): adiponectin receptor [K07297]
  ADIPOR2 (109276244): adiponectin receptor [K07297]
  CYP2E1 (109256725): cytochrome P450 2E1 [K07415; EC 1.14.14.-]
  RXRA (109258269): retinoic acid receptor RXR-alpha isoform X1 [K08524]
  PPARG (109254341): peroxisome proliferator-activated receptor gamma isoform X1 [K08530]
  NR1H3 (109245119): liver X receptor alpha [K08536]
  109269619: cytochrome c [K08738]
  GSK3A (109257965): glycogen synthase kinase-3 alpha [K08822; EC 2.7.11.26]
  ERN1 (109277087): serine/threonine-protein kinase/endoribonuclease IRE1 isoform X1 [K08852; EC 2.7.11.1, 3.1.26.-]
  EIF2AK3 (109254125): eukaryotic translation initiation factor 2-alpha kinase 3 [K08860; EC 2.7.11.1]
  XBP1 (109253547): X box-binding protein 1 [K09027]
  CEBPA (109251606): CCAAT/enhancer-binding protein alpha [K09055]
  MLXIPL (109250596): MAX-like protein X [K09113]
  MLX (109258568): MAX-like protein X [K09113]
  MLXIP (109277702): MAX-like protein X [K09113]
  CXCL8 (109277765): interleukin-8 [K10030]
  NDUFB11 (109248171): NADH dehydrogenase [ubiquinone] 1 beta subcomplex subunit 11, mitochondrial [K11351]
  NDUFA12 (109265353): NADH dehydrogenase [ubiquinone] 1 alpha subcomplex subunit 12 [K11352]
  NDUFA13 (109247671): NADH dehydrogenase [ubiquinone] 1 alpha subcomplex subunit 13 [K11353]
  PKLR (109256357): LOW QUALITY PROTEIN: pyruvate kinase PKLR [K12406; EC 2.7.1.40]
  109257972: transforming growth factor beta-1-like isoform X1 [K13375]
  TGFB1 (109258015): transforming growth factor beta-1 isoform X1 [K13375]
  IRS1 (109264970): insulin receptor substrate 1 [K16172]
  BCL2L11 (109264822): bcl-2-like protein 11 isoform X1 [K16341]
